Organism: Trueperella bialowiezensis. Proteins placed by automatic annotation (unreviewed entries).

Other members. Genes: NCTC13354_00743 (A0A3S4VSZ0)

Pathway: protein glycosylation (protein modification) in Trueperella bialowiezensis.
